Organism: Glycine max
Source: MapMan bin assignment (PLAZA 5.0)

Anthranilate synthase heterodimer (7):
Glyma.10G286102, Glyma.18G028750, Glyma.18G028800, LOC100778729, LOC100781618, LOC100783691, LOC100790900

Anthranilate phosphoribosyltransferase (1):
- LOC100794615 (anthranilate phosphoribosyltransferase, chloroplastic)

Phosphoribosyanthranilate isomerase (2):
LOC100806100, LOC100812873

Indole-3-glycerol phosphate synthase (2):
LOC100788172, LOC100790882

Synthase heterodimer (4):
- LOC100792812 (tryptophan synthase beta chain 1)
- LOC100801288 (tryptophan synthase beta chain 1)
- LOC100808400 (tryptophan synthase alpha chain)
- TSA (tryptophan synthase alpha chain)

MapMan bin: Amino acid metabolism > biosynthesis > shikimate family > tryptophan
Identifier: 4.1.5.3
Parent bin: Amino acid metabolism > biosynthesis > shikimate family
Child terms with annotated genes: Amino acid metabolism > biosynthesis > shikimate family > tryptophan > anthranilate synthase heterodimer (7); Amino acid metabolism > biosynthesis > shikimate family > tryptophan > anthranilate phosphoribosyltransferase (1); Amino acid metabolism > biosynthesis > shikimate family > tryptophan > phosphoribosyanthranilate isomerase (2); Amino acid metabolism > biosynthesis > shikimate family > tryptophan > indole-3-glycerol phosphate synthase (2); Amino acid metabolism > biosynthesis > shikimate family > tryptophan > tryptophan synthase heterodimer (4)
